AMP biosynthesis via de novo pathway in Porphyromonas circumdentaria

Class: Purine metabolism. Proteins placed by automatic annotation (unreviewed entries).

Sub-pathway: AMP from IMP
Step 1 of 2: adenylosuccinate synthase (EC 6.3.4.4). Genes: purA (SAMN02745171_00267, A0A1T4L204)
  IMP + L-aspartate + GTP = N(6)-(1,2-dicarboxyethyl)-AMP + GDP + phosphate + 2 H(+) [RHEA:15753]
Step 2 of 2: adenylosuccinate lyase (EC 4.3.2.2). Genes: SAMN02745171_01134 (A0A1T4NIZ1)
  N(6)-(1,2-dicarboxyethyl)-AMP = fumarate + AMP [RHEA:16853]
  (2S)-2-[5-amino-1-(5-phospho-beta-D-ribosyl)imidazole-4-carboxamido]succinate = 5-amino-1-(5-phospho-beta-D-ribosyl)imidazole-4-carboxamide + fumarate [RHEA:23920]
